PPP1R12B: predicted functional interactions
Reactome functional interaction network. Organism: Homo sapiens.

PPP1R12B has a predicted functional interaction (classifier score) with PPP1R12C (0.90).